Organism: Vulgatibacter incomptus. Proteins placed by automatic annotation (unreviewed entries).

Sub-pathway: phosphatidylethanolamine from CDP-diacylglycerol
Step 2 of 2: phosphatidylserine decarboxylase (EC 4.1.1.65). Genes: psd (AKJ08_1930, A0A0K1PDC4)
  a 1,2-diacyl-sn-glycero-3-phospho-L-serine + H(+) = a 1,2-diacyl-sn-glycero-3-phosphoethanolamine + CO2 [RHEA:20828]

Pathway: phosphatidylethanolamine biosynthesis (phospholipid metabolism) in Vulgatibacter incomptus.
